One subsystem of Lelliottia_amnigena_S32_bc32__testmultiplegenomes_RAST_fbamodel_SEED_model (TheMEMOLab/SalmonMicrobialGenomeAtlas_SMGA), a genome-scale metabolic model of Lelliottia amnigena: 7 reactions and 7 genes.
The model file names no subsystems; reactions are grouped by the subsystem or pathway that their identifiers have in BiGG, VMH, KEGG or MetaCyc, so a group may be only a fragment of its pathway.

1. UDP-N-acetylmuramoyl-L-alanyl-D-glutamyl-L-lysine:alanyl-D-alanine, EC 6.3.2.10
   ATP + Ala-Ala + UDP-N-acetylmuramoyl-L-alanyl-gamma-D-glutamyl-L-lysine → ADP + Phosphate + H+ + UDPMurAc(oyl-L-Ala-D-gamma-Glu-L-Lys-D-Ala-D-Ala)  (cytosol_0)
   Genes: Lelliottia_amnigena_S32_bc32__testmultiplegenomes.RAST.CDS.1773

2. UDPMurAcoyl L Ala D gamma Glu L Lys D Ala D Ala undecaprenyl phosphate phospho N acetylmuramoyl pentapeptide transferase, EC 2.7.8.13
   Undecaprenylphosphate + UDPMurAc(oyl-L-Ala-D-gamma-Glu-L-Lys-D-Ala-D-Ala) ⇌ UMP + MurAc(oyl-L-Ala-D-gamma-Glu-L-Lys-D-Ala-D-Ala)-diphospho- undecaprenol  (cytosol_0)
   Genes: Lelliottia_amnigena_S32_bc32__testmultiplegenomes.RAST.CDS.1772

3. UDP N acetylmuramoyl L alanyl gamma D glutamyl meso 2 6 diaminopimeloyl D alanyl D alanine undecaprenyl phosphate phospho N acetylmuramoyl pentapeptide transferase, EC 2.7.8.13
   Undecaprenylphosphate + UDP-N-acetylmuramoyl-L-alanyl-D-glutamyl-6-carboxy-L-lysyl-D-alanyl- D-alanine ⇌ UMP + Undecaprenyl-diphospho-N-acetylmuramoyl-L-alanyl-D-glutamyl-meso-2-6-diaminopimeloyl-D-alanyl-D-alanine  (cytosol_0)
   Genes: Lelliottia_amnigena_S32_bc32__testmultiplegenomes.RAST.CDS.1772

4. UDP N acetyl D glucosamine undecaprenyl diphospho N acetylmuramoyl L alanyl gamma D glutamyl meso 2 6 diaminopimeloyl D alanyl D alanine 4 beta N acetylglucosaminlytransferase, EC 2.4.1.227
   UDP-N-acetylglucosamine + Undecaprenyl-diphospho-N-acetylmuramoyl-L-alanyl-D-glutamyl-meso-2-6-diaminopimeloyl-D-alanyl-D-alanine ⇌ UDP + Undecaprenyl-diphospho-N-acetylmuramoyl--N-acetylglucosamine-L-ala-D-glu-meso-2-6-diaminopimeloyl-D-ala-D-ala  (cytosol_0)
   Genes: Lelliottia_amnigena_S32_bc32__testmultiplegenomes.RAST.CDS.1769 or Lelliottia_amnigena_S32_bc32__testmultiplegenomes.RAST.CDS.1768

5. UDP N acetyl D glucosamine N acetyl alpha D muramyloyl L Ala gamma D Glu L Lys D Ala D Ala diphosphoundecaprenol 4 beta N acetylglucosaminlytransferase, EC 2.4.1.227
   UDP-N-acetylglucosamine + MurAc(oyl-L-Ala-D-gamma-Glu-L-Lys-D-Ala-D-Ala)-diphospho- undecaprenol ⇌ UDP + Undecaprenyl-diphospho-N-acetylmuramoyl-(N-acetylglucosamine)-L-alanyl-gamma-D-glutamyl-L-lysyl-D-alanyl-D-alanine  (cytosol_0)
   Genes: Lelliottia_amnigena_S32_bc32__testmultiplegenomes.RAST.CDS.1769 or Lelliottia_amnigena_S32_bc32__testmultiplegenomes.RAST.CDS.1768

6. Undecaprenyl diphospho N acetylmuramoyl N acetylglucosamine L alanyl gamma D glutamyl L lysyl D alanyl D alanine ammonia ligase ADP forming, EC 6.3.5.-
   ATP + NH3 + Undecaprenyl-diphospho-N-acetylmuramoyl-(N-acetylglucosamine)-L-alanyl-gamma-D-glutamyl-L-lysyl-D-alanyl-D-alanine → ADP + Phosphate + H+ + Undecaprenyl-diphospho-N-acetylmuramoyl-(N-acetylglucosamine)-L-alanyl-D-isoglutaminyl-L-lysyl-D-alanyl-D-alanine  (cytosol_0)
   Genes: Lelliottia_amnigena_S32_bc32__testmultiplegenomes.RAST.CDS.2680

7. Undecaprenyl-diphosphate phosphohydrolase, EC 3.6.1.27
   H2O + Bactoprenyl diphosphate → Phosphate + 2 H+ + Undecaprenylphosphate  (cytosol_0)
   Genes: Lelliottia_amnigena_S32_bc32__testmultiplegenomes.RAST.CDS.3529 or Lelliottia_amnigena_S32_bc32__testmultiplegenomes.RAST.CDS.3528

Genes: Lelliottia_amnigena_S32_bc32__testmultiplegenomes.RAST.CDS.1769, Lelliottia_amnigena_S32_bc32__testmultiplegenomes.RAST.CDS.1768, Lelliottia_amnigena_S32_bc32__testmultiplegenomes.RAST.CDS.1772, Lelliottia_amnigena_S32_bc32__testmultiplegenomes.RAST.CDS.2680, Lelliottia_amnigena_S32_bc32__testmultiplegenomes.RAST.CDS.1773, Lelliottia_amnigena_S32_bc32__testmultiplegenomes.RAST.CDS.3529, Lelliottia_amnigena_S32_bc32__testmultiplegenomes.RAST.CDS.3528

Subsystem: Peptidoglycan biosynthesis